Organism: Brevundimonas basaltis. Proteins placed by automatic annotation (unreviewed entries).

Sub-pathway: phenylpyruvate from prephenate
Step 1 of 1: prephenate dehydratase (EC 4.2.1.51). Genes: HNQ67_000236 (A0A7W8HXF6)
  prephenate + H(+) = 3-phenylpyruvate + CO2 + H2O [RHEA:21648]

Pathway: L-phenylalanine biosynthesis (amino-acid biosynthesis) in Brevundimonas basaltis.
